Organism: Marinibacterium profundimaris. Proteins placed by automatic annotation (unreviewed entries).

Sub-pathway: AMP from ADP
Step 1 of 1: adenylate kinase (EC 2.7.4.3). Genes: adk (ATO3_12870, A0A225NIH9), adk (ATO3_08330, A0A225NQ18)
  AMP + ATP = 2 ADP [RHEA:12973]

Sub-pathway: AMP from adenine
Step 1 of 1: adenine phosphoribosyltransferase (EC 2.4.2.7). Genes: apt (ATO3_20585, A0A225NI27)
  AMP + diphosphate = 5-phospho-alpha-D-ribose 1-diphosphate + adenine [RHEA:16609]

Pathway: AMP biosynthesis via salvage pathway (purine metabolism) in Marinibacterium profundimaris.
